# Medtr8g103320 targets

Organism: Medicago truncatula
Source: PlantRegMap
Method: promoter scan with the factor's binding motif, no further support

Genes with the motif in their promoter (706):
Medtr0001s0660, Medtr0009s0390, Medtr0014s0440, Medtr0018s0050, Medtr0022s0280, Medtr0036s0320, Medtr0122s0040, Medtr0134s0060, Medtr0155s0050, Medtr0230s0010, Medtr0267s0050, Medtr0341s0010, Medtr0341s0020, Medtr0384s0020, Medtr0462s0020, Medtr0491s0020, Medtr0689s0020, Medtr0752s0020, Medtr0945s0010, Medtr0961s0010, Medtr1199s0010, Medtr1377s0010, Medtr1445s0010, Medtr1523s0010, Medtr1779s0020,
Medtr1g007460, Medtr1g007850, Medtr1g009240, Medtr1g012410, Medtr1g013410, Medtr1g015730, Medtr1g018350, Medtr1g019450, Medtr1g019460, Medtr1g019470, Medtr1g021350, Medtr1g021380, Medtr1g021630, Medtr1g022050, Medtr1g022060, Medtr1g023570, Medtr1g023870, Medtr1g025235, Medtr1g025630, Medtr1g026070, Medtr1g027580, Medtr1g028330, Medtr1g029140, Medtr1g029490, Medtr1g029730,
Medtr1g032440, Medtr1g033190, Medtr1g035200, Medtr1g040420, Medtr1g041700, Medtr1g046040, Medtr1g047790, Medtr1g048660, Medtr1g050670, Medtr1g050750, Medtr1g051685, Medtr1g052730, Medtr1g057770, Medtr1g060500, Medtr1g061080, Medtr1g061640, Medtr1g061970, Medtr1g066890, Medtr1g069225, Medtr1g069275, Medtr1g071010, Medtr1g071450, Medtr1g072790, Medtr1g073160, Medtr1g075310,
Medtr1g077980, Medtr1g079820, Medtr1g082900, Medtr1g093660, Medtr1g094035, Medtr1g094870, Medtr1g098737, Medtr1g099110, Medtr1g100060, Medtr1g100220, Medtr1g100593, Medtr1g100607, Medtr1g101500, Medtr1g102080, Medtr1g103160, Medtr1g104555, Medtr1g105425, Medtr1g107315, Medtr1g108610, Medtr1g114150, Medtr1g114220, Medtr1g116530, Medtr1g116540, Medtr1g442790, Medtr2g005210,
Medtr2g008350, Medtr2g009690, Medtr2g009800, Medtr2g010970, Medtr2g012300, Medtr2g014420, Medtr2g015887, Medtr2g016560, Medtr2g020500, Medtr2g020560, Medtr2g020710, Medtr2g020950, Medtr2g021050, Medtr2g021070, Medtr2g022350, Medtr2g025190, Medtr2g025200, Medtr2g025210, Medtr2g033243, Medtr2g034830, Medtr2g036460, Medtr2g036820, Medtr2g037620, Medtr2g037800, Medtr2g037810,
Medtr2g039360, Medtr2g040840, Medtr2g040850, Medtr2g042670, Medtr2g042700, Medtr2g043100, Medtr2g043370, Medtr2g048610, Medtr2g048830, Medtr2g061350, Medtr2g063110, Medtr2g064305, Medtr2g066840, Medtr2g068840, Medtr2g069490, Medtr2g071670, Medtr2g072120, Medtr2g075410, Medtr2g075950, Medtr2g076430, Medtr2g078360, Medtr2g078970, Medtr2g079430, Medtr2g081140, Medtr2g081620,
Medtr2g084390, Medtr2g084505, Medtr2g085095, Medtr2g086940, Medtr2g087180, Medtr2g087190, Medtr2g087400, Medtr2g087530, Medtr2g090250, Medtr2g090435, Medtr2g093280, Medtr2g094730, Medtr2g095740, Medtr2g096125, Medtr2g099470, Medtr2g100360, Medtr2g100830, Medtr2g101330, Medtr2g101880, Medtr2g103590, Medtr2g435810, Medtr2g436150, Medtr2g436410, Medtr2g436990, Medtr2g437530,
Medtr2g437710, Medtr2g449770, Medtr2g450490, Medtr2g461530, Medtr3g006125, Medtr3g006810, Medtr3g007870, Medtr3g007920, Medtr3g008370, Medtr3g010480, Medtr3g013860, Medtr3g013950, Medtr3g013970, Medtr3g015377, Medtr3g015995, Medtr3g017553, Medtr3g017590, Medtr3g021460, Medtr3g022930, Medtr3g026220, Medtr3g028380, Medtr3g031380, Medtr3g035815, Medtr3g040070, Medtr3g052068,
Medtr3g052072, Medtr3g054060, Medtr3g055155, Medtr3g055380, Medtr3g056585, Medtr3g056620, Medtr3g058130, Medtr3g060290, Medtr3g062060, Medtr3g064475, Medtr3g065100, Medtr3g067865, Medtr3g067895, Medtr3g069250, Medtr3g071410, Medtr3g072610, Medtr3g074380, Medtr3g076930, Medtr3g077630, Medtr3g078360, Medtr3g078370, Medtr3g079470, Medtr3g079480, Medtr3g084630, Medtr3g085070,
Medtr3g085200, Medtr3g085300, Medtr3g089640, Medtr3g091750, Medtr3g092100, Medtr3g092640, Medtr3g093140, Medtr3g093940, Medtr3g094730, Medtr3g095210, Medtr3g098370, Medtr3g098460, Medtr3g099400, Medtr3g099520, Medtr3g101900, Medtr3g102340, Medtr3g102910, Medtr3g104730, Medtr3g105080, Medtr3g105650, Medtr3g106820, Medtr3g107090, Medtr3g108020, Medtr3g108410, Medtr3g108780,
Medtr3g109050, Medtr3g109350, Medtr3g111610, Medtr3g112130, Medtr3g112210, Medtr3g113220, Medtr3g114110, Medtr3g114550, Medtr3g115430, Medtr3g116260, Medtr3g117050, Medtr3g118335, Medtr3g436490, Medtr3g437430, Medtr3g452060, Medtr3g462090, Medtr3g462110, Medtr3g463140, Medtr3g463920, Medtr3g466070, Medtr3g491860, Medtr4g006020, Medtr4g008090, Medtr4g008630, Medtr4g008840,
Medtr4g009285, Medtr4g009520, Medtr4g009910, Medtr4g011200, Medtr4g012760, Medtr4g013180, Medtr4g013210, Medtr4g013385, Medtr4g015340, Medtr4g015450, Medtr4g015740, Medtr4g016740, Medtr4g019660, Medtr4g021530, Medtr4g021750, Medtr4g027125, Medtr4g027400, Medtr4g028020, Medtr4g029710, Medtr4g035820, Medtr4g036855, Medtr4g037375, Medtr4g037750, Medtr4g043930, Medtr4g049760,
Medtr4g051605, Medtr4g051618, Medtr4g056100, Medtr4g056190, Medtr4g056290, Medtr4g058540, Medtr4g059400, Medtr4g059680, Medtr4g061300, Medtr4g064270, Medtr4g064570, Medtr4g064580, Medtr4g065830, Medtr4g066250, Medtr4g068960, Medtr4g069540, Medtr4g069570, Medtr4g070275, Medtr4g072880, Medtr4g076030, Medtr4g076630, Medtr4g076810, Medtr4g076850, Medtr4g079650, Medtr4g079770,
Medtr4g080777, Medtr4g080790, Medtr4g086560, Medtr4g087500, Medtr4g088030, Medtr4g088255, Medtr4g088265, Medtr4g088650, Medtr4g089130, Medtr4g091090, Medtr4g092020, Medtr4g092440, Medtr4g093920, Medtr4g094255, Medtr4g094495, Medtr4g094678, Medtr4g094932, Medtr4g097380, Medtr4g099410, Medtr4g101245, Medtr4g102520, Medtr4g103340, Medtr4g104280, Medtr4g104550, Medtr4g106700,
Medtr4g108760, Medtr4g111750, Medtr4g112320, Medtr4g112350, Medtr4g114700, Medtr4g114990, Medtr4g115400, Medtr4g115720, Medtr4g117030, Medtr4g119110, Medtr4g123460, Medtr4g124400, Medtr4g125680, Medtr4g128820, Medtr4g129480, Medtr4g130330, Medtr4g130880, Medtr4g130990, Medtr4g131770, Medtr4g131970, Medtr4g132490, Medtr4g133000, Medtr4g134250, Medtr4g417290, Medtr5g005160,
Medtr5g005330, Medtr5g005690, Medtr5g006130, Medtr5g006580, Medtr5g007890, Medtr5g007950, Medtr5g007970, Medtr5g008010, Medtr5g008370, Medtr5g008575, Medtr5g010370, Medtr5g011480, Medtr5g012900, Medtr5g014260, Medtr5g014660, Medtr5g015460, Medtr5g016890, Medtr5g016990, Medtr5g017050, Medtr5g017515, Medtr5g018130, Medtr5g019120, Medtr5g020870, Medtr5g024080, Medtr5g024600,
Medtr5g024640, Medtr5g024650, Medtr5g025830, Medtr5g027920, Medtr5g033590, Medtr5g033600, Medtr5g033960, Medtr5g034880, Medtr5g035210, Medtr5g036410, Medtr5g036660, Medtr5g038765, Medtr5g039530, Medtr5g040070, Medtr5g040340, Medtr5g044000, Medtr5g044210, Medtr5g044270, Medtr5g049110, Medtr5g049560, Medtr5g053225, Medtr5g054100, Medtr5g055667, Medtr5g055825, Medtr5g056945,
Medtr5g059820, Medtr5g060990, Medtr5g064180, Medtr5g065145, Medtr5g068830, Medtr5g070080, Medtr5g070130, Medtr5g070140, Medtr5g075370, Medtr5g077305, Medtr5g077315, Medtr5g077645, Medtr5g079140, Medtr5g080480, Medtr5g080890, Medtr5g081450, Medtr5g083540, Medtr5g089600, Medtr5g090440, Medtr5g091150, Medtr5g091160, Medtr5g092870, Medtr5g092950, Medtr5g094310, Medtr5g095630,
Medtr5g097580, Medtr5g097850, Medtr5g098620, Medtr5g430750, Medtr5g464480, Medtr5g488355, Medtr6g004600, Medtr6g007160, Medtr6g007647, Medtr6g007663, Medtr6g008020, Medtr6g011340, Medtr6g012450, Medtr6g013150, Medtr6g013250, Medtr6g014150, Medtr6g014200, Medtr6g015280, Medtr6g015620, Medtr6g016250, Medtr6g016260, Medtr6g016435, Medtr6g018360, Medtr6g018430, Medtr6g021790,
Medtr6g022320, Medtr6g022540, Medtr6g023550, Medtr6g023685, Medtr6g023770, Medtr6g024130, Medtr6g024135, Medtr6g024380, Medtr6g027970, Medtr6g033055, Medtr6g033290, Medtr6g033435, Medtr6g033455, Medtr6g034915, Medtr6g037800, Medtr6g038190, Medtr6g038820, Medtr6g038910, Medtr6g038980, Medtr6g039180, Medtr6g043240, Medtr6g043360, Medtr6g045377, Medtr6g052300, Medtr6g055940,
Medtr6g061830, Medtr6g061840, Medtr6g065480, Medtr6g068820, Medtr6g069000, Medtr6g075030, Medtr6g077620, Medtr6g079120, Medtr6g079320, Medtr6g080650, Medtr6g081270, Medtr6g082850, Medtr6g083240, Medtr6g084450, Medtr6g084600, Medtr6g086760, Medtr6g087190, Medtr6g087600, Medtr6g087960, Medtr6g090505, Medtr6g093100, Medtr6g452450, Medtr6g463870, Medtr6g464080, Medtr6g488100,
Medtr7g006510, Medtr7g007310, Medtr7g009420, Medtr7g009430, Medtr7g010790, Medtr7g015290, Medtr7g015970, Medtr7g018840, Medtr7g019190, Medtr7g021420, Medtr7g023120, Medtr7g024430, Medtr7g024450, Medtr7g024940, Medtr7g026700, Medtr7g026710, Medtr7g028475, Medtr7g028855, Medtr7g029455, Medtr7g033470, Medtr7g033840, Medtr7g035370, Medtr7g035405, Medtr7g045640, Medtr7g045808,
Medtr7g046960, Medtr7g047670, Medtr7g050345, Medtr7g050690, Medtr7g052885, Medtr7g053107, Medtr7g056153, Medtr7g056577, Medtr7g058530, Medtr7g059110, Medtr7g062630, Medtr7g062910, Medtr7g067380, Medtr7g069590, Medtr7g071720, Medtr7g071830, Medtr7g073420, Medtr7g074680, Medtr7g075030, Medtr7g076390, Medtr7g076550, Medtr7g076840, Medtr7g077310, Medtr7g077900, Medtr7g078200,
Medtr7g078210, Medtr7g078980, Medtr7g079350, Medtr7g082290, Medtr7g082950, Medtr7g082960, Medtr7g083980, Medtr7g084800, Medtr7g085340, Medtr7g086370, Medtr7g086730, Medtr7g088310, Medtr7g089990, Medtr7g090450, Medtr7g091350, Medtr7g092350, Medtr7g093790, Medtr7g094660, Medtr7g096780, Medtr7g098290, Medtr7g099880, Medtr7g100250, Medtr7g102810, Medtr7g103510, Medtr7g103900,
Medtr7g104450, Medtr7g105260, Medtr7g106760, Medtr7g106930, Medtr7g109770, Medtr7g110300, Medtr7g110820, Medtr7g111740, Medtr7g112600, Medtr7g112650, Medtr7g112740, Medtr7g114530, Medtr7g115240, Medtr7g406750, Medtr7g427720, Medtr7g450820, Medtr7g450880, Medtr7g451170, Medtr7g451470, Medtr7g490340, Medtr8g006825, Medtr8g008930, Medtr8g011410, Medtr8g012480, Medtr8g012930,
Medtr8g015750, Medtr8g015780, Medtr8g018520, Medtr8g020433, Medtr8g020590, Medtr8g027670, Medtr8g028005, Medtr8g028640, Medtr8g028820, Medtr8g028880, Medtr8g030560, Medtr8g032380, Medtr8g035630, Medtr8g037285, Medtr8g038440, Medtr8g039270, Medtr8g040070, Medtr8g040410, Medtr8g042910, Medtr8g044010, Medtr8g044930, Medtr8g045935, Medtr8g047210, Medtr8g058380, Medtr8g059760,
Medtr8g059770, Medtr8g062700, Medtr8g062850, Medtr8g064240, Medtr8g064990, Medtr8g065000, Medtr8g066090, Medtr8g068010, Medtr8g069130, Medtr8g069920, Medtr8g070830, Medtr8g072770, Medtr8g074160, Medtr8g076860, Medtr8g077320, Medtr8g078880, Medtr8g079790, Medtr8g080350, Medtr8g080360, Medtr8g080800, Medtr8g085430, Medtr8g085900, Medtr8g087700, Medtr8g087820, Medtr8g088210,
Medtr8g088220, Medtr8g088760, Medtr8g089925, Medtr8g092520, Medtr8g096030, Medtr8g098620, Medtr8g098640, Medtr8g098910, Medtr8g099180, Medtr8g100120, Medtr8g103020, Medtr8g104480, Medtr8g104520, Medtr8g105120, Medtr8g107140, Medtr8g107220, Medtr8g107670, Medtr8g433040, Medtr8g445940, Medtr8g446430, Medtr8g446840, Medtr8g447360, Medtr8g461970, Medtr8g465220, Medtr8g468080,
Medtr8g468090, Medtr8g468570, Medtr8g468600, Medtr8g470540, Medtr8g470940, Medtr8g487720
